Type III secretion system in Silicimonas algicola KC90

Genome GCF_003970735.1 (Alphaproteobacteria); 2 of 37 orthologous groups present.

- MltE, Lytic murein transglycosylase or regulatory protein (may contain LysM/invasin domain), includes type III secretion system proteins IagB/IpgF/YsaH (COG0741): EF888_RS02925 (WP_109757369.1, 315 aa), EF888_RS03645 (WP_109757498.1, 196 aa), EF888_RS20560 (WP_109759078.1, 669 aa)
- YopM, Type III secretion system effector YopM, contains leucine-rich repeats (COG4886): EF888_RS10725 (WP_109758996.1, 219 aa)
Not found in this genome: FlgN (COG3418), LcrH (COG6021), LcrQ (COG6030), SctA (COG6009), SctB (COG6010), SctD (COG6011), SctE (COG5613), SctF (COG6012), SctG (COG3126), SctI (COG6013), SctJ (COG4669), SctK (COG6014), SctL (COG1317), SctN (COG1157), SctO (COG6015), SctP (COG6016), SctQ (COG1886), SctR (COG4790), SctS (COG4794), SctT (COG4791), SctU (COG4792), SctV (COG4789), SctW (COG6017), SycN (COG6023), TyeA (COG6024), YlqH (COG2257), YopE (COG6025), YopH (COG5599), YopP (COG6026), YopR (COG6028), YopT (COG6029), YscB (COG6020), YscE (COG6019), YscG (COG6018), YscX (COG6022)
